Organism: Marinobacterium lutimaris. Proteins placed by automatic annotation (unreviewed entries).

Sub-pathway: FMN from riboflavin (ATP route)
Step 1 of 1: riboflavin kinase (EC 2.7.1.26); FAD synthase (EC 2.7.7.2). Genes: SAMN05444390_104205 (A0A1H6CVD8)
  riboflavin + ATP = FMN + ADP + H(+) [RHEA:14357]
  FMN + ATP + H(+) = FAD + diphosphate [RHEA:17237]

Pathway: FMN biosynthesis (cofactor biosynthesis) in Marinobacterium lutimaris.
